Organism: Paenibacillus piri. Proteins placed by automatic annotation (unreviewed entries).

Member: glucose-6-phosphate isomerase (EC 5.3.1.9). Genes: pgi (E1757_17825, A0A4R5KL10)
  alpha-D-glucose 6-phosphate = beta-D-fructose 6-phosphate [RHEA:11816]
Member: triose-phosphate isomerase (EC 5.3.1.1). Genes: tpiA (E1757_14365, A0A4R5KPW0)
  D-glyceraldehyde 3-phosphate = dihydroxyacetone phosphate [RHEA:18585]
Member: phosphoenolpyruvate carboxykinase (ATP) (EC 4.1.1.49). Genes: pckA (E1757_31085, A0A4R5KBV4)
  oxaloacetate + ATP = phosphoenolpyruvate + ADP + CO2 [RHEA:18617]

Pathway: gluconeogenesis (carbohydrate biosynthesis) in Paenibacillus piri.
